Organism: Oryza sativa ssp. japonica
Source: MapMan bin assignment (PLAZA 5.0)

Genes assigned to this bin (2):
- LOC4333275 (alpha-1,3-arabinosyltransferase XAT3-like)
- XAT2 (Alpha-1,3-arabinosyltransferase XAT2)

MapMan bin: Cell wall organisation > hemicellulose > xylan > biosynthesis > xylan alpha-1,3-arabinosyltransferase
Identifier: 21.2.2.1.4
Parent bin: Cell wall organisation > hemicellulose > xylan > biosynthesis
